GDP-L-fucose biosynthesis via de novo pathway in Tauraco erythrolophus

Class: Nucleotide-sugar biosynthesis. Proteins placed by automatic annotation (unreviewed entries).

Sub-pathway: GDP-L-fucose from GDP-alpha-D-mannose
Step 1 of 2: GDP-mannose 4,6-dehydratase (EC 4.2.1.47). Genes: N340_10031 (A0A093CDA0)
  GDP-alpha-D-mannose = GDP-4-dehydro-alpha-D-rhamnose + H2O [RHEA:23820]
Step 2 of 2: GDP-L-fucose synthase (EC 1.1.1.271). Genes: N340_10135 (A0A093CY45)
  GDP-beta-L-fucose + NADP(+) = GDP-4-dehydro-alpha-D-rhamnose + NADPH + H(+) [RHEA:18885]
